[NiFe] hydrogenase maturation in Cricetibacter osteomyelitidis

Class: Protein modification. Proteins placed by automatic annotation (unreviewed entries).

Member. Genes: EDC44_10554 (A0A4V2T265)
  C-terminal L-cysteinyl-[HypE protein] + carbamoyl phosphate + ATP + H2O = C-terminal S-carboxamide-L-cysteinyl-[HypE protein] + AMP + phosphate + diphosphate + H(+) [RHEA:55636]
